Carbohydrate metabolism > oligosaccharide metabolism > galactinol-sucrose galactosyltransferase
Oropetium thomaeum, MapMan bin assignment (PLAZA 5.0)

Identifier: 3.4.5
Parent bin: Carbohydrate metabolism > oligosaccharide metabolism

Genes assigned to this bin (3):
- Ot_Chr2_g17380
- Ot_Chr2_g17382
- Ot_Chr9_g20308
